Teichoic acid biosynthesis - Xanthomonas sp. SS
KEGG pathway xas00552
Organism: Xanthomonas sp. SS (Prokaryotes > Bacteria > other Gammaproteobacteria > Xanthomonas)
The steps and any description are KEGG's general ones. This genome's genes are matched to them by orthology.
Class: Metabolism > Glycan biosynthesis and metabolism

## Reactions
* di-trans,poly-cis-Undecaprenyl diphosphate => di-trans,poly-cis-Undecaprenyl phosphate. di-trans,poly-cis-Undecaprenyl diphosphate + H2O <=> di-trans,poly-cis-Undecaprenyl phosphate + Orthophosphate (R05627, EC 3.6.1.27). Catalysed by undecaprenyl-diphosphatase: HEP74_00234; undecaprenyl-diphosphatase: HEP74_03123.
* D-Alanine + (DAG)1 (Glc)2 (GlcNAc)1 (Gro)2 (*)1 (P)2 => (Ala)1 (DAG)1 (Glc)2 (GlcNAc)1 (Gro)2 (*)1 (P)2. ATP + D-Alanine + G13185 <=> AMP + Diphosphate + G13186 (R12812, EC 6.1.1.13). Catalysed by D-alanine--poly(phosphoribitol) ligase subunit 1: HEP74_03454; D-alanine--poly(phosphoribitol) ligase subunit 2: HEP74_03455.
* D-Alanine + (DAG)1 (Gal)2 (Glc)1 (Gro)2 (*)1 (P)2 => (Ala)1 (DAG)1 (Gal)2 (Glc)1 (Gro)2 (*)1 (P)2. ATP + D-Alanine + G13192 <=> AMP + Diphosphate + G13193 (R12904, EC 6.1.1.13). Catalysed by D-alanine--poly(phosphoribitol) ligase subunit 1: HEP74_03454; D-alanine--poly(phosphoribitol) ligase subunit 2: HEP74_03455.
* D-Alanine + alpha-Glycosylated WTA => (Ala)1 (Glc)1 (GlcNAc)1 (Gro)2 (ManNAc)1 (*)1 (P)2 (PP-Und)1. ATP + D-Alanine + alpha-Glycosylated WTA <=> AMP + Diphosphate + G13180 (R12863, EC 6.1.1.13). Catalysed by D-alanine--poly(phosphoribitol) ligase subunit 1: HEP74_03454; D-alanine--poly(phosphoribitol) ligase subunit 2: HEP74_03455.
* D-Alanine + beta-Glycosylated WTA => (Ala)1 (Glc)1 (GlcNAc)1 (Gro)1 (ManNAc)1 (Rib-ol)2 (*)1 (P)3 (PP-Und)1. ATP + D-Alanine + beta-Glycosylated WTA <=> AMP + Diphosphate + G13171 (R12867, EC 6.1.1.13). Catalysed by D-alanine--poly(phosphoribitol) ligase subunit 1: HEP74_03454; D-alanine--poly(phosphoribitol) ligase subunit 2: HEP74_03455.
* D-Alanine + alpha-O-GlcNAcylated WTA => (Ala)1 (GlcNAc)2 (Gro)2 (ManNAc)1 (Rib-ol)1 (*)1 (P)3 (PP-Und)1. ATP + D-Alanine + alpha-O-GlcNAcylated WTA <=> AMP + Diphosphate + G13175 (R12871, EC 6.1.1.13). Catalysed by D-alanine--poly(phosphoribitol) ligase subunit 1: HEP74_03454; D-alanine--poly(phosphoribitol) ligase subunit 2: HEP74_03455.
* D-Alanine + beta-O-GlcNAcylated WTA => (Ala)1 (GlcNAc)2 (Gro)2 (ManNAc)1 (Rib-ol)1 (*)1 (P)3 (PP-Und)1. ATP + D-Alanine + beta-O-GlcNAcylated WTA <=> AMP + Diphosphate + G13177 (R12873, EC 6.1.1.13). Catalysed by D-alanine--poly(phosphoribitol) ligase subunit 1: HEP74_03454; D-alanine--poly(phosphoribitol) ligase subunit 2: HEP74_03455.
* D-Alanine + (GlcNAc)2 (Gro)2 (ManNAc)1 (Rib-ol)1 (*)1 (P)3 (PP-Und)1 => (Ala)1 (GlcNAc)2 (Gro)2 (ManNAc)1 (Rib-ol)1 (*)1 (P)3 (PP-Und)1. ATP + D-Alanine + G13178 <=> AMP + Diphosphate + G13179 (R12875, EC 6.1.1.13). Catalysed by D-alanine--poly(phosphoribitol) ligase subunit 1: HEP74_03454; D-alanine--poly(phosphoribitol) ligase subunit 2: HEP74_03455.
* UDP-D-glucose + 1,2-Diacyl-sn-glycerol => beta-Glc-DAG. UDP-D-glucose + 1,2-Diacyl-sn-glycerol <=> UDP + beta-Glc-DAG (R12898, EC 2.4.1.315). Catalysed by processive 1,2-diacylglycerol beta-glucosyltransferase: ugtP (HEP74_01179).
* UDP-D-glucose + beta-Glc-DAG => Glc2-DAG. UDP-D-glucose + beta-Glc-DAG <=> UDP + Glc2-DAG (R12899, EC 2.4.1.315). Catalysed by processive 1,2-diacylglycerol beta-glucosyltransferase: ugtP.
